L-tryptophan degradation via kynurenine pathway in Nocardia macrotermitis

Class: Amino-acid degradation. Proteins placed by automatic annotation (unreviewed entries).

Sub-pathway: L-kynurenine from L-tryptophan
Step 1 of 2: tryptophan 2,3-dioxygenase (EC 1.13.11.11). Genes: kynA (NRB20_05750, A0A7K0CVS9)
  L-tryptophan + O2 = N-formyl-L-kynurenine [RHEA:24536]
